Ubiquinone biosynthesis in Candidatus Cloacimonas acidaminovorans Evry

Genome GCF_000146065.2 (Other_Bacteria); 1 of 9 orthologous groups present.

- UbiG, 2-polyprenyl-6-hydroxyphenol methylase (COG2227; EC 2.1.1.222): CLOAM_RS04885 (WP_044278947.1, 259 aa), CLOAM_RS05405 (WP_015424862.1, 236 aa)
Not found in this genome: UbiC (COG3161), UbiA (COG0382), UbiD (COG0043), UbiX (COG0163), UbiH (COG0654), AarF (COG0661), COQ7 (COG2941), COQ4 (COG5031)
